# RNA processing > organelle machinery > pre-RNA splicing > mitochondrial RNA splicing > splicing factor (U18-L1)

Organism: Lotus japonicus
Source: MapMan bin assignment (MapMan store resource 543)

Genes assigned to this bin (1):
- lotjagi2g1v0455400

Identifier: 16.6.1.2.19
Parent bin: RNA processing > organelle machinery > pre-RNA splicing > mitochondrial RNA splicing
